Organism: Lonicera japonica
Source: MapMan bin assignment (PLAZA 5.0)

Genes assigned to this bin (1):
- Lj2P1238T97

MapMan bin: Photosynthesis > photophosphorylation > chlororespiration > NADH dehydrogenase-like (NDH) complex > membrane subcomplex M > component NdhD
Identifier: 1.1.8.1.1.4
Parent bin: Photosynthesis > photophosphorylation > chlororespiration > NADH dehydrogenase-like (NDH) complex > membrane subcomplex M
